One subsystem of EMBL GEMs Jannaschia seosinensis CECT 7799, a genome-scale metabolic model of Jannaschia seosinensis CECT 7799: 3 reactions and 2 genes.
The model file names no subsystems; reactions are grouped by the subsystem or pathway that their identifiers have in BiGG, VMH, KEGG or MetaCyc, so a group may be only a fragment of its pathway.

1. B-ketoacyl synthetase (octadecanoate), EC 2.3.1.41
   Acetyl-CoA + 23 H+ + 8 Malonyl-CoA + 16 NADPH -> 8 CO2 + 9 CoA + 7 H2O + 16 NADP+ + Octadecanoate (n-C18:0)  (cytosol)
   Genes: WP_055662221.1 and WP_055663830.1

2. B-ketoacyl synthetase (n-C18:1)
   Acetyl-CoA + 22 H+ + 8 Malonyl-CoA + 15 NADPH -> 8 CO2 + 9 CoA + 7 H2O + 15 NADP+ + Octadecenoate (n-C18:1)  (cytosol)
   Genes: WP_055662221.1 and WP_055663830.1

3. B-ketoacyl synthetase (n-C16:1)
   Acetyl-CoA + 19 H+ + 7 Malonyl-CoA + 13 NADPH -> 7 CO2 + 8 CoA + 6 H2O + Hexadecenoate (n-C16:1) + 13 NADP+  (cytosol)
   Genes: WP_055662221.1 and WP_055663830.1

Genes: WP_055662221.1, WP_055663830.1

Subsystem: Fatty acid synthesis